EMBL GEMs Lawsonia intracellularis PHE MN1 00: Exchange and demand reactions
Organism: Lawsonia intracellularis PHE MN1 00
99 reactions.

Boundary reactions, extracellular space, both ways: H2O; H+; 2-Oxobutanoate; L-Leucine; 3'-AMP; 3'-cmp; 3'-GMP; 3-Methylbutanoic acid; L-alanine-D-glutamate-meso-2,6-diaminoheptanedioate; 3'-UMP; 4-Aminobenzoate; 4-Hydroxybenzoate; L-Alanine; Chloride; L-Arabinose; 4-Aminobutanoate; Acetaldehyde; Acetate; Phosphate; Ammonium; D-Alanyl-D-alanine; D-Alanine; L-Glutamine; L-Threonine; L-Arginine; Cys-Gly; N-Acetyl-D-glucosamine(anhydrous)N-Acetylmuramic acid; Fe3+; L-Lysine; L-Aspartate; Arsenite; Arsenate; Potassium; Methanol; Butyrate (n-C4:0); Calcium; Chorismate; Magnesium; Mn2+; Co2+; Zinc; Succinate; Formate; CO2; Cu2+; O2; L-Glutamate; D-Lactate; Dimethyl sulfide; Dimethyl sulfoxide; Phosphoethanolamine KDO(2)-lipid (A); Ethanolamine; Ethanol; H2; Fe2+; Sn-Glycero-3-phosphoethanolamine; D-Glucuronate; Beta-1,3/1,4-glucan (Barley, n=6, Glc beta1->3,4 Glc); Glycerol 3-phosphate; Glycolate; Glycerol; 4-Amino-4-deoxy-L-arabinose modified core oligosaccharide lipid A (G. metallireducens, variant 1); 4-Amino-4-deoxy-L-arabinose modified core oligosaccharide lipid A (G. metallireducens, variant 2); Hydrogen sulfide; Protoheme; L-Histidine; 4-Hydroxyphenylacetate; Hypoxanthine; Isobutyrate; L-Isoleucine; Myo-Inositol; KDO(2)-lipid IV(A); L-Methionine; Myo-Inositol hexakisphosphate; Nitrogen; Nitrite; Nitrate; Nitric oxide; Undecaprenyl diphosphate galactose-rhamnose-mannose-abequose-acetyl; Phenylacetic acid; (R)-Pantothenate; Propionate (n-C3:0); Putrescine; Pyruvate; Sulfate; L-Valine; Spermidine; Sulfite; Sulfur; Thiamin; Thymine; Toluene; Thiosulfate; Xanthosine.

Boundary reactions, cytosol, leaves the system: P-Cresol; 4-Hydroxy-benzyl alcohol; 5'-deoxyribose; Lipoate (protein bound); Siroheme.